One subsystem of EMBL GEMs Bacillus mannanilyticus JCM 10596, a genome-scale metabolic model of Bacillus mannanilyticus JCM 10596: 4 reactions and 3 genes.
The model file names no subsystems; reactions are grouped by the subsystem or pathway that their identifiers have in BiGG, VMH, KEGG or MetaCyc, so a group may be only a fragment of its pathway.

- Glycolate + O2 => Glyoxylate + Hydrogen peroxide in the cytosol. Glycolate oxidase (EC 1.1.3.15), encoded by WP_025025958.1.
- Glyoxylate + H2O + NAD+ => 2 H+ + NADH + Oxalate in the cytosol. Glyoxylate oxidase, encoded by WP_025027133.1.
- Glyoxylate + L-Serine <=> Glycine + Hydroxypyruvate in the cytosol. Serine-glyoxilate aminotransferase (EC 2.6.1.45), no gene assigned.
- Glycine + H2O + O2 => Glyoxylate + Hydrogen peroxide + Ammonium in the cytosol. Glycine oxidase (EC 1.4.3.19, 1.4.3.3), encoded by WP_025028735.1.

Subsystem: Glyoxylate and dicarboxylate metabolism